Chromatin organisation > nucleosome remodeling > ISWI chromatin remodeling complexes > ISWI-CDD complex > component DDR
Phyllostachys edulis, MapMan bin assignment (PLAZA 5.0)

Identifier: 12.4.2.4.1
Parent bin: Chromatin organisation > nucleosome remodeling > ISWI chromatin remodeling complexes > ISWI-CDD complex

Genes assigned to this bin (9):
- PH02Gene15769
- PH02Gene21950
- PH02Gene27647
- PH02Gene29627
- PH02Gene35127
- PH02Gene36195
- PH02Gene42229
- PH02Gene43699
- PH02Gene47884
